Organism: Zea mays B97
Source: MaizeGDB_E2P2_B97 E2P2 pathway table (computationally predicted pathway/genome database)

Reactions in order:
1. pyruvate + phosphate + ATP <=> H+ + phosphoenolpyruvate + AMP + diphosphate (EC 2.7.9.1)
   enzyme: pyruvate, phosphate dikinase, encoded by Zm00018ab301490, Zm00018ab301530, Zm00018ab367180
2. phosphoenolpyruvate + hydrogen carbonate => phosphate + oxaloacetate (EC 4.1.1.31)
   enzyme: phosphoenolpyruvate carboxylase, encoded by Zm00018ab048370, Zm00018ab104490, Zm00018ab130510, Zm00018ab212380, Zm00018ab248510, Zm00018ab324370, Zm00018ab363740, Zm00018ab370450, Zm00018ab388350, Zm00018ab401620, Zm00018ab449840
3. acetyl-CoA + H2O + oxaloacetate => citrate + coenzyme A + H+ (EC 2.3.3.3, 2.3.3.16, 2.3.3.1)
   enzyme: citrate (Re)-synthase, encoded by Zm00018ab214200, Zm00018ab214210, Zm00018ab246040, Zm00018ab249210
4. citrate <=> cis-aconitate + H2O (EC 4.2.1.3)
   no enzyme is linked to this step in the database
5. cis-aconitate + H2O <=> D-threo-isocitrate (EC 4.2.1.3)
   no enzyme is linked to this step in the database
6. D-threo-isocitrate + NADP+ <=> 2-oxoglutarate + CO2 + NADPH (EC 1.1.1.42)
   enzyme: isocitrate dehydrogenase (NADP(+)), encoded by Zm00018ab079980, Zm00018ab087370, Zm00018ab163430, Zm00018ab201600, Zm00018ab201610, Zm00018ab310530, Zm00018ab377030
7. NAD+ + D-threo-isocitrate => 2-oxoglutarate + NADH + CO2 (EC 1.1.1.286, 1.1.1.41)
   enzyme: isocitrate--homoisocitrate dehydrogenase, encoded by Zm00018ab009620, Zm00018ab127210, Zm00018ab132990, Zm00018ab190690, Zm00018ab256010, Zm00018ab348850, Zm00018ab446020
   follows step 5
8. 2-oxoglutarate + L-glutamine + 2 reduced ferredoxin [iron-sulfur] cluster + 2 H+ => 2 L-glutamate + 2 oxidized ferredoxin [iron-sulfur] cluster (EC 1.4.7.1)
   enzyme: glutamate synthase (ferredoxin), encoded by Zm00018ab345640
   follows step 6
9. ammonium + L-glutamate + ATP => H+ + L-glutamine + ADP + phosphate (EC 6.3.1.2)
   enzyme: glutamine synthetase, encoded by Zm00018ab009410, Zm00018ab049330, Zm00018ab057240, Zm00018ab197640, Zm00018ab263830, Zm00018ab418540, Zm00018ab454060

Genes (40): Zm00018ab301490, Zm00018ab301530, Zm00018ab367180, Zm00018ab048370, Zm00018ab104490, Zm00018ab130510, Zm00018ab212380, Zm00018ab248510, Zm00018ab324370, Zm00018ab363740, Zm00018ab370450, Zm00018ab388350, Zm00018ab401620, Zm00018ab449840, Zm00018ab214200, Zm00018ab214210, Zm00018ab246040, Zm00018ab249210, Zm00018ab079980, Zm00018ab087370, Zm00018ab163430, Zm00018ab201600, Zm00018ab201610, Zm00018ab310530, Zm00018ab377030, Zm00018ab009620, Zm00018ab127210, Zm00018ab132990, Zm00018ab190690, Zm00018ab256010, Zm00018ab348850, Zm00018ab446020, Zm00018ab345640, Zm00018ab009410, Zm00018ab049330, Zm00018ab057240, Zm00018ab197640, Zm00018ab263830, Zm00018ab418540, Zm00018ab454060

The pathway described above is: L-glutamine biosynthesis III

Identifier: PWY-6549
Synonyms: L-glutamine biosynthesis (nitrogen remobilization from senescing leaves); glutamine biosynthesis (nitrogen remobilization from senescing leaves)
Pathway class: L-glutamine Biosynthesis
Linked pathways: pyruvate -> L-alanine degradation III
Evidence in the reference record: experimental
References: PMID 20202167

Summary (from the reference record of this pathway):
General Background In plants, the protein levels in seeds influence seed survival in natural settings and help determine the seeds' nutritional value and processing properties when they are grown for human and animal consumption. A large fraction of this protein content may be derived from the remobilization of nitrogen from proteins in senescing leaves [PMID 11244107, 16690166, 17244043]. This nitrogen can be transported in the form of amino acids, prinicipally glutamine, through the phloem. Improving the efficiency of this process could lead to the production of seed-based crops with higher protein levels [PMID 20202167]. One of the enzymes in this pathway, pyruvate, orthodiphosphate dikinase (PPDK), plays a prominent role in photosynthesis in C4 plants such as Zea mays (maize), yet it is also expressed in C3 plants, such as Arabidopsis thaliana col. This pathway may help to explain the physiological function of PPDK in C3 plants [PMID 20202167]. Interestingly, in all plant species studied to date, both a cytosolic and a chloroplastic isoform of the PPDK enzyme are generated from alternative promoters upstream of the same chromosomal locus. Over-expression of the cytosolic form of this enzyme in Arabidopsis during senescence can lead to an increase in seed weight and seed nitrogen content indicating that this form of the enzyme may be important for nitrogen remobilization [PMID 20202167]. About This Pathway Portions of this pathway likely occurs in several subcellular compartments, notably, the cytosol, mitochondria, and chloroplast. The pyruvate that initally feeds into this pathway may be derived from the deamination of some amino acids, such as threonine, glycine, serine, alanine, and cysteine. Starting with pyruvate, after the sequential activities of cytosolic PPDK and PEP carboxylase, the oxaloacetate (OAA) produced can flow into the TCA cycle in the mitochondria where it can be converted to citrate. The citrate may be metabolized in the mitochondria or the cytosol by aconitase. The subsequent transformation of isocitrate into 2-oxoglutarate can be catalyzed by NAD+-dependent isocitrate dehydrogenase in the mitochondria [PMID 16527867] or by NADP+-dependent isocitrate dehydrogenase in the cytosol [PMID 20199623, 20202167]. In the chloroplast, this 2-oxoglutarate carbon skeleton can then be transformed into a nitrogen-transporting amino acid by the activities of glutamate synthase and glutamine synthase. The resulting L-glutamine can then be exported to seeds through the phloem [PMID 20202167].
